Pathway: Glycerolipid metabolism - Thiorhodovibrio litoralis
KEGG pathway tlr00561
Organism: Thiorhodovibrio litoralis (Prokaryotes > Bacteria > other Gammaproteobacteria > Thiorhodovibrio)
Projected from a reference pathway through KEGG orthologs, so not all of it need apply to this organism.
Class: Metabolism > Lipid metabolism

## Reactions
  1-Acyl-sn-glycerol 3-phosphate => Phosphatidate. Phosphatidate + CoA <=> 1-Acyl-sn-glycerol 3-phosphate + Acyl-CoA (R02241, EC 2.3.1.51). Catalysed by 1-acyl-sn-glycerol-3-phosphate acyltransferase: Thiosp_00301.
  Glycerol => sn-Glycerol 3-phosphate. ATP + Glycerol <=> ADP + sn-Glycerol 3-phosphate (R00847, EC 2.7.1.30). Catalysed by glycerol kinase: glpK (Thiosp_02966).
  Acyl phosphate + sn-Glycerol 3-phosphate => 1-Acyl-sn-glycerol 3-phosphate. Acyl phosphate + sn-Glycerol 3-phosphate <=> 1-Acyl-sn-glycerol 3-phosphate + Orthophosphate (R12241, EC 2.3.1.275). Catalysed by acyl phosphate:glycerol-3-phosphate acyltransferase: plsY (Thiosp_02545).
  1,2-Diacyl-sn-glycerol => Phosphatidate. ATP + 1,2-Diacyl-sn-glycerol <=> ADP + Phosphatidate (R02240, EC 2.7.1.107). Catalysed by diacylglycerol kinase (ATP): dgkA (Thiosp_02805).
  1,2-Diacyl-sn-glycerol => 1,2-Diacyl-3-alpha-D-glucosyl-sn-glycerol. UDP-glucose + 1,2-Diacyl-sn-glycerol <=> UDP + 1,2-Diacyl-3-alpha-D-glucosyl-sn-glycerol (R10850, EC 2.4.1.337). Catalysed by 1,2-diacylglycerol 3-alpha-glucosyltransferase: mgtA_3 (Thiosp_03885).
  D-Glycerate => 2-Phospho-D-glycerate. D-Glycerate + ATP <=> 2-Phospho-D-glycerate + ADP (R08572, EC 2.7.1.165). Catalysed by glycerate 2-kinase: garK (Thiosp_00390).
  Acyl-[acyl-carrier protein] => Acyl phosphate. Acyl-[acyl-carrier protein] + Orthophosphate <=> Acyl phosphate + Acyl-carrier protein (R12240, EC 2.3.1.274). Catalysed by phosphate acyltransferase: plsX (Thiosp_03765).
